A KEGG organism pathway
Organism: Lentibacillus amyloliquefaciens (Prokaryotes > Bacteria > Bacilli > Lentibacillus)
Projected from a reference pathway through KEGG orthologs, so not all of it need apply to this organism.

Reactions:
  UDP-glucose <=> UDP-glucuronate. UDP-glucose + H2O + 2 NAD+ <=> UDP-glucuronate + 2 NADH + 2 H+ (R00286, EC 1.1.1.22). Catalysed by UDPglucose 6-dehydrogenase: AOX59_15930.
  Xylitol <=> D-Xylulose. Xylitol + NAD+ <=> D-Xylulose + NADH + H+ (R01896, EC 1.1.1.14). Catalysed by L-iditol 2-dehydrogenase: AOX59_16200, AOX59_16210, AOX59_16220.
  D-Xylulose <=> D-Xylulose 5-phosphate. ATP + D-Xylulose <=> ADP + D-Xylulose 5-phosphate (R01639, EC 2.7.1.17). Catalysed by xylulokinase: AOX59_02500, AOX59_16865, AOX59_16325.
  D-Glucose 1-phosphate => UDP-glucose. UTP + D-Glucose 1-phosphate <=> Diphosphate + UDP-glucose (R00289, EC 2.7.7.9). Catalysed by UTP--glucose-1-phosphate uridylyltransferase: AOX59_15895, AOX59_15925.
  L-Xylulose <=> L-Xylulose 1-phosphate. ATP + L-Xylulose <=> ADP + L-Xylulose 1-phosphate (R01902, EC 2.7.1.5). Catalysed by rhamnulokinase: AOX59_10650.
  D-Xylose => D-Xylonolactone. D-Xylose + NAD+ <=> D-Xylonolactone + NADH + H+ (R01429, EC 1.1.1.121, 1.1.1.175). Catalysed by D-xylose 1-dehydrogenase (NADP+, D-xylono-1,5-lactone-forming): AOX59_16350.
  2,5-Dioxopentanoate => 2-Oxoglutarate. 2,5-Dioxopentanoate + NAD+ + H2O <=> 2-Oxoglutarate + NADH + H+ (R11768, EC 1.2.1.-). Catalysed by alpha-ketoglutaric semialdehyde dehydrogenase: AOX59_10490.
  D-Xylose => D-Xylonolactone. D-Xylose + NADP+ <=> D-Xylonolactone + NADPH + H+ (R01430, EC 1.1.1.179). Catalysed by D-xylose 1-dehydrogenase (NADP+, D-xylono-1,5-lactone-forming): AOX59_16350.
  D-Xylose <=> D-Xylulose (R01432, EC 5.3.1.5). Catalysed by xylose isomerase: AOX59_16320.
  D-Ribulose 5-phosphate <=> D-Xylulose 5-phosphate (R01529, EC 5.1.3.1). Catalysed by ribulose-phosphate 3-epimerase: AOX59_01695, AOX59_10605.
  D-Ribulose <=> D-Ribulose 5-phosphate. ATP + D-Ribulose <=> ADP + D-Ribulose 5-phosphate (R01526, EC 2.7.1.16). Catalysed by L-ribulokinase: AOX59_10565.
  L-Ribulose <=> L-Ribulose 5-phosphate. ATP + L-Ribulose <=> ADP + L-Ribulose 5-phosphate (R02439, EC 2.7.1.16). Catalysed by L-ribulokinase: AOX59_10565.
  L-Ribulose 5-phosphate <=> D-Xylulose 5-phosphate (R05850, EC 5.1.3.4). Catalysed by L-ribulose-5-phosphate 4-epimerase: araD (AOX59_10570).

This pathway is Pentose and glucuronate interconversions - Lentibacillus amyloliquefaciens.
KEGG pathway lao00040
Class: Metabolism > Carbohydrate metabolism
